Organism: Chenopodium quinoa
Source: MapMan bin assignment (MapMan store resource 546)

Genes assigned to this bin (1):
- aur62010072-ra

MapMan bin: Multi-process regulation > circadian clock system > regulatory protein (FIO1)
Identifier: 27.1.8
Parent bin: Multi-process regulation > circadian clock system
